NADH dehydrogenase in Opitutus terrae PB90-1

Genome GCF_000019965.1 (Verrucomicrobiota); 14 of 15 orthologous groups present.

- NuoB, NADH:ubiquinone oxidoreductase 20 kD subunit (chain B) or related Fe-S oxidoreductase (COG0377; EC 7.1.1.2): OTER_RS02440 (WP_012373313.1, 171 aa), OTER_RS03765 (WP_012373571.1, 191 aa)
  a ubiquinone + NADH + 5 H(+)(in) = a ubiquinol + NAD(+) + 4 H(+)(out)
- NuoD, NADH:ubiquinone oxidoreductase 49 kD subunit (chain D) (COG0649; EC 7.1.1.2): OTER_RS02430 (WP_012373311.1, 426 aa), OTER_RS03775 (WP_012373573.1, 399 aa)
  a ubiquinone + NADH + 5 H(+)(in) = a ubiquinol + NAD(+) + 4 H(+)(out)
- NuoK, NADH:ubiquinone oxidoreductase subunit 11 or 4L (chain K) (COG0713; EC 7.1.1.2): OTER_RS02395 (WP_012373304.1, 102 aa), OTER_RS03795 (WP_012373577.1, 110 aa)
  a ubiquinone + NADH + 5 H(+)(in) = a ubiquinol + NAD(+) + 4 H(+)(out)
- NuoA, NADH:ubiquinone oxidoreductase subunit 3 (chain A) (COG0838; EC 7.1.1.2): OTER_RS03760 (WP_012373570.1, 128 aa), OTER_RS23165 (WP_012377377.1, 141 aa)
  a ubiquinone + NADH + 5 H(+)(in) = a ubiquinol + NAD(+) + 4 H(+)(out)
- NuoJ, NADH:ubiquinone oxidoreductase subunit 6 (chain J) (COG0839; EC 7.1.1.2): OTER_RS02400 (WP_012373305.1, 169 aa), OTER_RS03790 (WP_012373576.1, 211 aa)
  a ubiquinone + NADH + 5 H(+)(in) = a ubiquinol + NAD(+) + 4 H(+)(out)
- NuoC, NADH:ubiquinone oxidoreductase 27 kD subunit (chain C) (COG0852; EC 7.1.1.2): OTER_RS02435 (WP_012373312.1, 209 aa), OTER_RS20790 (WP_012376919.1, 151 aa), OTER_RS26475 (WP_012373572.1, 274 aa)
  a ubiquinone + NADH + 5 H(+)(in) = a ubiquinol + NAD(+) + 4 H(+)(out)
- NuoH, NADH:ubiquinone oxidoreductase subunit 1 (chain H) (COG1005; EC 7.1.1.2): OTER_RS02410 (WP_012373307.1, 414 aa), OTER_RS03780 (WP_012373574.1, 342 aa)
  a ubiquinone + NADH + 5 H(+)(in) = a ubiquinol + NAD(+) + 4 H(+)(out)
- NuoN, NADH:ubiquinone oxidoreductase subunit 2 (chain N) (COG1007; EC 7.1.1.2): OTER_RS02380 (WP_012373301.1, 505 aa), OTER_RS03820 (WP_012373582.1, 479 aa)
  a ubiquinone + NADH + 5 H(+)(in) = a ubiquinol + NAD(+) + 4 H(+)(out)
- NuoM, NADH:ubiquinone oxidoreductase subunit 4 (chain M) (COG1008; EC 7.1.1.2): OTER_RS02385 (WP_012373302.1, 509 aa), OTER_RS03815 (WP_012373581.1, 501 aa)
  a ubiquinone + NADH + 5 H(+)(in) = a ubiquinol + NAD(+) + 4 H(+)(out)
- NuoL, Membrane H+-translocase/NADH:ubiquinone oxidoreductase subunit 5 (chain L)/Multisubunit Na+/H+ antiporter, MnhA subunit (COG1009; EC 7.1.1.2): OTER_RS02390 (WP_012373303.1, 622 aa), OTER_RS20775 (WP_012376916.1, 647 aa)
  a ubiquinone + NADH + 5 H(+)(in) = a ubiquinol + NAD(+) + 4 H(+)(out)
- NuoG, NADH dehydrogenase/NADH:ubiquinone oxidoreductase 75 kD subunit (chain G) (COG1034; EC 7.1.1.2): OTER_RS02415 (WP_012373308.1, 628 aa)
  a ubiquinone + NADH + 5 H(+)(in) = a ubiquinol + NAD(+) + 4 H(+)(out)
- NuoI, Formate hydrogenlyase subunit 6/NADH:ubiquinone oxidoreductase 23 kD subunit (chain I) (COG1143; EC 7.1.1.2): OTER_RS02405 (WP_012373306.1, 180 aa), OTER_RS03785 (WP_012373575.1, 183 aa), OTER_RS12485 (WP_012375282.1, 279 aa), OTER_RS12495 (WP_012375284.1, 285 aa), OTER_RS20800 (WP_044891924.1, 112 aa)
  a ubiquinone + NADH + 5 H(+)(in) = a ubiquinol + NAD(+) + 4 H(+)(out)
- NuoF, NADH:ubiquinone oxidoreductase, NADH-binding 51 kD subunit (chain F) (COG1894; EC 7.1.1.2): OTER_RS02420 (WP_012373309.1, 452 aa), OTER_RS07830 (WP_012374367.1, 668 aa)
  a ubiquinone + NADH + 5 H(+)(in) = a ubiquinol + NAD(+) + 4 H(+)(out)
- NuoE, NADH:ubiquinone oxidoreductase 24 kD subunit (chain E) (COG1905; EC 7.1.1.2): OTER_RS02425 (WP_012373310.1, 162 aa), OTER_RS07835 (WP_012374368.1, 228 aa)
  a ubiquinone + NADH + 5 H(+)(in) = a ubiquinol + NAD(+) + 4 H(+)(out)
Not found in this genome: NDUFA12 (COG3761)
